Biotin biosynthesis in Cucumis sativus

Class: Cofactor biosynthesis. Proteins placed by automatic annotation (unreviewed entries).

Other members. Genes: Csa_6G041720 (A0A0A0KCA2), Csa_1G421880 (A0A0A0LUH6)
